# RNA processing > RNA 3'-end processing > mRNA polyadenylation > Cleavage and Polyadenylation Specificity Factor (CPSF) complex > nuclease component CPSF73-II

Organism: Avicennia marina
Source: MapMan bin assignment (PLAZA 5.0)

Genes assigned to this bin (1):
- MSTRG.8103

Identifier: 16.3.1.2.4
Parent bin: RNA processing > RNA 3'-end processing > mRNA polyadenylation > Cleavage and Polyadenylation Specificity Factor (CPSF) complex
